A KEGG organism pathway
Organism: Segniliparus rotundus (Prokaryotes > Bacteria > Actinomycetota > Segniliparus)
The steps and any description are KEGG's general ones. This genome's genes are matched to them by orthology.

Reaction sequence 1:
(1) Pyruvate => (S)-2-Acetolactate. (S)-2-Acetolactate + CO2 <=> 2 Pyruvate (R00226, EC 2.2.1.6). Catalysed by acetolactate synthase I/II/III large subunit: Srot_2015; acetolactate synthase I/III small subunit: Srot_2014.
(2) (S)-2-Acetolactate <=> 3-Hydroxy-3-methyl-2-oxobutanoic acid (R05071, EC 1.1.1.86). Catalysed by ketol-acid reductoisomerase: Srot_2013.
(3) 3-Hydroxy-3-methyl-2-oxobutanoic acid <=> (R)-2,3-Dihydroxy-3-methylbutanoate. (R)-2,3-Dihydroxy-3-methylbutanoate + NADP+ <=> 3-Hydroxy-3-methyl-2-oxobutanoic acid + NADPH + H+ (R04440, EC 1.1.1.86). Catalysed by ketol-acid reductoisomerase: Srot_2013.
Alternative to steps 2-3: (S)-2-Acetolactate => (R)-2,3-Dihydroxy-3-methylbutanoate. (R)-2,3-Dihydroxy-3-methylbutanoate + NADP+ <=> (S)-2-Acetolactate + NADPH + H+ (R04439, EC 1.1.1.86). Catalysed by ketol-acid reductoisomerase: Srot_2013.
(4) (R)-2,3-Dihydroxy-3-methylbutanoate => 3-Methyl-2-oxobutanoic acid. (R)-2,3-Dihydroxy-3-methylbutanoate <=> 3-Methyl-2-oxobutanoic acid + H2O (R04441, EC 4.2.1.9). Catalysed by dihydroxy-acid dehydratase: Srot_1142.
(5) 3-Methyl-2-oxobutanoic acid => L-Valine. L-Valine + 2-Oxoglutarate <=> 3-Methyl-2-oxobutanoic acid + L-Glutamate (R01214, EC 2.6.1.42). Catalysed by branched-chain amino acid aminotransferase: Srot_1051.
(6) New starting compound: 2-Oxobutanoate => (S)-2-Aceto-2-hydroxybutanoate. Pyruvate + 2-Oxobutanoate <=> (S)-2-Aceto-2-hydroxybutanoate + CO2 (R08648, EC 2.2.1.6). Catalysed by acetolactate synthase I/II/III large subunit: Srot_2015; acetolactate synthase I/III small subunit: Srot_2014.
(7) (S)-2-Aceto-2-hydroxybutanoate <=> (R)-3-Hydroxy-3-methyl-2-oxopentanoate (R05069, EC 1.1.1.86). Catalysed by ketol-acid reductoisomerase: Srot_2013.
(8) (R)-3-Hydroxy-3-methyl-2-oxopentanoate <=> (R)-2,3-Dihydroxy-3-methylpentanoate. (R)-2,3-Dihydroxy-3-methylpentanoate + NADP+ <=> (R)-3-Hydroxy-3-methyl-2-oxopentanoate + NADPH + H+ (R05068, EC 1.1.1.86). Catalysed by ketol-acid reductoisomerase: Srot_2013.
(9) (R)-2,3-Dihydroxy-3-methylpentanoate => (S)-3-Methyl-2-oxopentanoic acid. (R)-2,3-Dihydroxy-3-methylpentanoate <=> (S)-3-Methyl-2-oxopentanoic acid + H2O (R05070, EC 4.2.1.9). Catalysed by dihydroxy-acid dehydratase: Srot_1142.
(10) (S)-3-Methyl-2-oxopentanoic acid => L-Isoleucine. L-Isoleucine + 2-Oxoglutarate <=> (S)-3-Methyl-2-oxopentanoic acid + L-Glutamate (R02199, EC 2.6.1.42). Catalysed by branched-chain amino acid aminotransferase: Srot_1051.

Reaction sequence 2:
(1) 3-Methyl-2-oxobutanoic acid + Acetyl-CoA => alpha-Isopropylmalate. alpha-Isopropylmalate + CoA <=> Acetyl-CoA + 3-Methyl-2-oxobutanoic acid + H2O (R01213, EC 2.3.3.13). Catalysed by 2-isopropylmalate synthase: Srot_2643.
(2) alpha-Isopropylmalate <=> (2R,3S)-3-Isopropylmalate. alpha-Isopropylmalate <=> 2-Isopropylmaleate + H2O (R03968, EC 4.2.1.33). Catalysed by 3-isopropylmalate/(R)-2-methylmalate dehydratase large subunit: Srot_1397; 3-isopropylmalate/(R)-2-methylmalate dehydratase small subunit: Srot_1398. Then: (2R,3S)-3-Isopropylmalate <=> 2-Isopropylmaleate + H2O (R04001, EC 4.2.1.33). Catalysed by 3-isopropylmalate/(R)-2-methylmalate dehydratase large subunit: Srot_1397; 3-isopropylmalate/(R)-2-methylmalate dehydratase small subunit: Srot_1398.
(3) (2R,3S)-3-Isopropylmalate => 4-Methyl-2-oxopentanoate. (2R,3S)-3-Isopropylmalate + NAD+ <=> (2S)-2-Isopropyl-3-oxosuccinate + NADH + H+ (R04426, EC 1.1.1.85). Catalysed by 3-isopropylmalate dehydrogenase: Srot_2053. Then: 4-Methyl-2-oxopentanoate + CO2 <=> (2S)-2-Isopropyl-3-oxosuccinate (R01652). Non-enzymatic.

Reaction sequence 3 (genes listed for only part of it):
(1) Pyruvate => (R)-2-Methylmalate. Reaction R07399. No gene is listed for this step.
(2) (R)-2-Methylmalate => 2-Methylmaleate. (R)-2-Methylmalate <=> 2-Methylmaleate + H2O (R03896, EC 4.2.1.35). Catalysed by 3-isopropylmalate/(R)-2-methylmalate dehydratase large subunit: Srot_1397; 3-isopropylmalate/(R)-2-methylmalate dehydratase small subunit: Srot_1398.
(3) 2-Methylmaleate => D-erythro-3-Methylmalate. 2-Methylmaleate + H2O <=> D-erythro-3-Methylmalate (R03898, EC 4.2.1.35). Catalysed by 3-isopropylmalate/(R)-2-methylmalate dehydratase large subunit: Srot_1397; 3-isopropylmalate/(R)-2-methylmalate dehydratase small subunit: Srot_1398.
(4) D-erythro-3-Methylmalate => 2-Oxobutanoate. 2-Oxobutanoate + CO2 + NADH + H+ <=> D-erythro-3-Methylmalate + NAD+ (R00994, EC 1.1.1.85). Catalysed by 3-isopropylmalate dehydrogenase: Srot_2053.

Further reactions:
L-Threonine => 2-Oxobutanoate. L-Threonine <=> 2-Oxobutanoate + Ammonia (R00996, EC 4.3.1.19). Catalysed by threonine dehydratase: Srot_1131, Srot_1653.
3-Methyl-2-oxobutanoic acid <=> L-Valine. L-Valine + Pyruvate <=> 3-Methyl-2-oxobutanoic acid + L-Alanine (R01215, EC 2.6.1.66). Catalysed by alanine-synthesizing transaminase: Srot_1230.
L-Leucine <=> 4-Methyl-2-oxopentanoate. L-Leucine + 2-Oxoglutarate <=> 4-Methyl-2-oxopentanoate + L-Glutamate (R01090, EC 2.6.1.42). Catalysed by branched-chain amino acid aminotransferase: Srot_1051.

The pathway described above: Valine, leucine and isoleucine biosynthesis - Segniliparus rotundus
KEGG pathway srt00290
Class: Metabolism > Amino acid metabolism

Modules complete in this genome:
Valine/isoleucine biosynthesis, pyruvate => valine / 2-oxobutanoate => isoleucine (M00019)
Isoleucine biosynthesis, threonine => 2-oxobutanoate => isoleucine (M00570)
Leucine biosynthesis, 2-oxoisovalerate => 2-oxoisocaproate (M00432)
